Pathway: Streptomycin biosynthesis - Parabacteroides distasonis
KEGG pathway pdi00521
Organism: Parabacteroides distasonis (Prokaryotes > Bacteria > Bacteroidota > Parabacteroides)
Genes are placed on KEGG's reference pathway by orthology. The organism may not use every step.
Class: Metabolism > Biosynthesis of other secondary metabolites

Streptomycin is an aminocyclitol-aminoglycoside antibiotic produced by Streptomyces griseus. Streptomycin consists of aminocyclitol (streptidine), 6-deoxyhexose (streptose), and N-methyl-L-glucosamine moieties, which are formed by independent biosynthetic pathways. All of the moieties are derived from D-glucose. The streptidine moiety is synthesized via myo-inositol, which is then oxidized at C-1 and transaminated to give scyllo-inosamine. After phosphorylation, the compound is transamidinated by arginine. The same procedure is repeated at the C-3 position. The streptose moiety is made from D-glucose via a dTDP-glucose pathway. The exact biosynthetic route for the N-methyl-L-glucosamine moiety is unknown, though the biosynthetic gene cluster have been proposed.

dTDP-L-Rha biosynthesis, Glc-1P => dTDP-L-Rha (module M00793, complete in this genome):
1. D-Glucose 1-phosphate => dTDP-glucose. dTTP + D-Glucose 1-phosphate <=> Diphosphate + dTDP-glucose (R02328, EC 2.7.7.24). Catalysed by glucose-1-phosphate thymidylyltransferase: BDI_0650.
2. dTDP-glucose => dTDP-4-oxo-6-deoxy-D-glucose. dTDP-glucose <=> dTDP-4-oxo-6-deoxy-D-glucose + H2O (R06513, EC 4.2.1.46). Catalysed by dTDP-glucose 4,6-dehydratase: BDI_3616, BDI_1834.
3. dTDP-4-oxo-6-deoxy-D-glucose <=> dTDP-4-dehydro-beta-L-rhamnose (R06514, EC 5.1.3.13). Catalysed by dTDP-4-dehydrorhamnose 3,5-epimerase: BDI_1833.
4. dTDP-4-dehydro-beta-L-rhamnose => dTDP-L-rhamnose. dTDP-L-rhamnose + NADP+ <=> dTDP-4-dehydro-beta-L-rhamnose + NADPH + H+ (R02777, EC 1.1.1.133). Catalysed by dTDP-4-dehydrorhamnose reductase: BDI_2511, BDI_0573.

Further reactions:
- D-Glucose 1-phosphate <=> D-Glucose 6-phosphate (R08639, EC 5.4.2.2). Catalysed by phosphoglucomutase: BDI_2097.
- 1D-myo-Inositol 3-phosphate => myo-Inositol. 1D-myo-Inositol 3-phosphate + H2O <=> myo-Inositol + Orthophosphate (R01187, EC 3.1.3.25). Catalysed by myo-inositol-1(or 4)-monophosphatase: BDI_2667.
- myo-Inositol => 2,4,6/3,5-Pentahydroxycyclohexanone. myo-Inositol + NAD+ <=> 2,4,6/3,5-Pentahydroxycyclohexanone + NADH + H+ (R01183, EC 1.1.1.18). Catalysed by myo-inositol 2-dehydrogenase / D-chiro-inositol 1-dehydrogenase: BDI_1154.
- D-Glucose => D-Glucose 6-phosphate. ATP + D-Glucose <=> ADP + D-Glucose 6-phosphate (R00299, EC 2.7.1.1, 2.7.1.2). Catalysed by hexokinase: BDI_1250; glucokinase: BDI_3589, BDI_1628, BDI_2878, BDI_1863, BDI_1749, BDI_3292.

Modules complete in this genome:
- dTDP-L-Rha biosynthesis, Glc-1P => dTDP-L-Rha (M00793)
